Fatty acid biosynthesis in Roseovarius faecimaris

Class: Lipid metabolism. Proteins placed by automatic annotation (unreviewed entries).

Member: enoyl-[acyl-carrier-protein] reductase (NADH) (EC 1.3.1.9). Genes: EI983_11595 (A0A6I6IP15), fabI (EI983_07385, A0A6I6IQH1)
  a 2,3-saturated acyl-[ACP] + NAD(+) = a (2E)-enoyl-[ACP] + NADH + H(+) [RHEA:10240]
Member: beta-ketoacyl-[acyl-carrier-protein] synthase III (EC 2.3.1.180). Genes: fabH (EI983_10190, A0A6I6IPJ1)
  malonyl-[ACP] + acetyl-CoA + H(+) = 3-oxobutanoyl-[ACP] + CO2 + CoA [RHEA:12080]
Member: 3-hydroxyacyl-[acyl-carrier-protein] dehydratase (EC 4.2.1.59). Genes: EI983_11610 (A0A6I6ISL5)
  a (3R)-hydroxyacyl-[ACP] = a (2E)-enoyl-[ACP] + H2O [RHEA:13097]
Member: 3-oxoacyl-[acyl-carrier-protein] reductase (EC 1.1.1.100). Genes: fabG (EI983_10140, A0A6I6ITG8)
  a (3R)-hydroxyacyl-[ACP] + NADP(+) = a 3-oxoacyl-[ACP] + NADPH + H(+) [RHEA:17397]
Member: beta-ketoacyl-[acyl-carrier-protein] synthase I (EC 2.3.1.41); beta-ketoacyl-[acyl-carrier-protein] synthase II (EC 2.3.1.179). Genes: fabF (EI983_10115, A0A6I6IQU7)
  a fatty acyl-[ACP] + malonyl-[ACP] + H(+) = a 3-oxoacyl-[ACP] + holo-[ACP] + CO2 [RHEA:22836]
  (9Z)-hexadecenoyl-[ACP] + malonyl-[ACP] + H(+) = 3-oxo-(11Z)-octadecenoyl-[ACP] + holo-[ACP] + CO2 [RHEA:55040]
Other members. Genes: EI983_01775 (A0A6I6IJS4), acpP (EI983_10130, A0A6I6IRA7), accB (EI983_09435, A0A6I6IRH8), EI983_15385 (A0A6I6ITP5)
